Organism: Mus musculus (translated from human by orthology)
Evidence: text mining, prediction, high-throughput screens or automatic expansion of pathway diagrams; not curated as such by hand

Text-mined or predicted regulation:
- Transcription factors without a cited paper, each regulates transcription of [this gene product]: Cebpa, Egr1, Esr1, Ets1, Fos, Foxa1, Foxp1, Gata2, Gata3, Hnf4a, Stat1, Znf263 [PAZAR, DoRothEA confidence D]; Ctcf, Tp53 [ARACNe-GTEx, PAZAR, DoRothEA confidence D]; Hinfp, Hoxa9, Irf9, Zbtb11 [ReMap, DoRothEA confidence D]; Mafk, Pax5 [ENCODE-proximal]; Tfap2c [HOCOMOCO, PAZAR, DoRothEA confidence C]

Target: Slc4a1ap
Identifier: E9Q1Q0